Organism: Homo sapiens
Evidence: text mining, prediction, high-throughput screens or automatic expansion of pathway diagrams; not curated as such by hand

Text-mined or predicted regulation:
1. E2F4 (Transcription factor E2F4) regulates transcription of [this gene product] [HTRIdb, PAZAR, DoRothEA confidence D; PMID 17531812]
2. Transcription factors without a cited paper, each regulates transcription of [this gene product]: CEBPA, CTCF, EGR1, ETS1, FOS, FOXA1, GATA3, MITF, TFAP2C [PAZAR, DoRothEA confidence D]; NFYB, SREBF1 [ENCODE-proximal]; TP53 [ARACNe-GTEx, PAZAR, DoRothEA confidence D]

Target: TMEM97
Identifier: Q5BJF2
Protein name: Sigma intracellular receptor 2